# Cyanoamino acid metabolism - Leptotrichia alba
KEGG pathway lala00460
Organism: Leptotrichia alba (Prokaryotes > Bacteria > Fusobacteriota > Leptotrichia)
The steps and any description are KEGG's general ones. This genome's genes are matched to them by orthology.
Only part of this genome's gene assignments is listed here.
Class: Metabolism > Metabolism of other amino acids

Reactions
- L-Aspartate => L-Asparagine. ATP + L-Aspartate + Ammonia <=> AMP + Diphosphate + L-Asparagine (R00483, EC 6.3.1.1). Catalysed by aspartate--ammonia ligase: asnA (AB8B28_04635).
- Glycine <=> L-Serine. 5,10-Methylenetetrahydrofolate + Glycine + H2O <=> Tetrahydrofolate + L-Serine (R00945, EC 2.1.2.1). Catalysed by glycine hydroxymethyltransferase: glyA (AB8B28_07585).
